EMBL GEMs Pantoea septica LMG 5345: Exchange and demand reactions
Organism: Pantoea septica LMG 5345
301 reactions.

Boundary reactions, extracellular space, both ways: (R)-Propane-1,2-diol; (S)-Propane-1,2-diol; D-Glucose; H2O; 1,4-alpha-D-glucan; 2',3'-Cyclic AMP; 2',3'-Cyclic CMP; 2',3'-Cyclic GMP; 2',3'-Cyclic UMP; H+; 2-Phosphoglycolate; 3,4-Dihydroxybenzoate; 3,4-Dihydroxyphenylacetaldehyde; L-Leucine; 3'-AMP; 3'-cmp; 3'-GMP; 3 Hydroxyphenylacetic acid; 3-Hydroxypropanoate; 3-Oxoadipate; L-alanine-D-glutamate-meso-2,6-diaminoheptanedioate; 3'-UMP; 4-Hydroxybenzoate; 4-Hydroxyphenylacetaldehyde; L-Alanine; Chloride; L-alanine-D-glutamate-meso-2,6-diaminoheptanedioate-D-alanine; 5-Dehydro-D-gluconate; L-Arabinose; 4-Aminobutanoate; Acetoacetate; Acetaldehyde; N-Acetyl-D-galactosamine 1-phosphate; N-Acetyl-D-galactosamine; N-Acetyl-D-glucosamine 1-phosphate; N-Acetyl-D-glucosamine; Acetate; Choline; N-Acetyl-D-mannosamine; N-Acetylneuraminate; 4-Amino-4-deoxy-L-arabinose modified core oligosaccharide lipid A; Phosphate; O-Acetyl-L-serine; Adenosine; Inosine; Ammonium; Adenine; Agmatine; 2-Oxoglutarate; L-Malate; D-Alanyl-D-alanine; L-Asparagine; L-Cysteine; D-Alanine; L-Glutamine; Glycine; L-Serine; L-Threonine; L-Arginine; Allantoin; AMP; Cys-Gly; Maltose; Maltotriose; N-Acetyl-D-glucosamine(anhydrous)N-Acetylmuramic acid; D Arabinose; Fe3+; Arbutin; L-Lysine; Ornithine; L-Aspartate; L-Phenylalanine; Arsenite; Arsenate; Potassium; L-Proline; Beta-Alanine; Cellobiose; Methanol; Alpha Methyl D glucoside; Beta Methylglucoside; Butanesulfonate; Butyrate (n-C4:0); Benzoate; Calcium; 1,5-Diaminopentane; N,N'-diacetylchitobiose; Citrate; Magnesium; Mn2+; Co2+; Zinc; Succinate; Formate; Cold adapted KDO(2)-lipid (A); Oxalate; CMP; CO2; Core oligosaccharide lipid A; Core oligosaccharide lipid A diphosphate; L-Carnitine; Cytosine; Cu2+; Cu+; Hydrogen cyanide; O2; D-Cysteine; L-Glutamate; Cytidine; Deoxyadenosine; Deoxyinosine; DAMP; Decanoate (n-C10:0); DCMP; Deoxycytidine; Dodecanoate (n-C12:0); 2-Dehydro-3-deoxy-D-gluconate; DGMP; Deoxyguanosine; Dihydroxyacetone; DIMP; D-Lactate; Dimethyl sulfide; Dimethyl sulfoxide; Dopamine; Deoxyribose; D-Serine; DTMP; DUMP; Deoxyuridine; 1-deoxy-D-xylulose; (enterobacterial common antigen)x4 core oligosaccharide lipid A; Phosphoethanolamine KDO(2)-lipid (A); D-Galacturonate; Hexadecanoate (n-C16:0); Hexadecenoate (n-C16:1); Octadecanoate (n-C18:0); Octadecenoate (n-C18:1); Tetradecanoate (n-C14:0); Ethanolamine; Ethanesulfonate; Ethanol; H2; D-Fructose 6-phosphate; Formaldehyde; Fe2+; Enterochelin; Fe-enterobactin; Ferroxamine; Ferroxamine minus Fe(3).

Boundary reactions, extracellular space, both ways: Formamide; D-Fructose; D-Fructuronate; L-Fucose; Fumarate; D-Glucose 1-phosphate; Sn-Glycero-3-phosphocholine; Sn-Glycero-3-phosphoethanolamine; Glycerophosphoglycerol; Sn-Glycero-3-phospho-1-inositol; Glycerophosphoserine; Alpha-D-Galactose 1-phosphate; D-Galactose; Beta D-Galactose; L-Galactonate; D-Galactonate; D-Galactarate; Galactitol; D-Glucosamine 6-phosphate; D-Glucosamine; GDP; Reduced glutathione; D-Gluconate; D-Glucarate; D-Glucuronate 1-phosphate; D-Glucuronate; Glycerol 3-phosphate; D-Glyceraldehyde; Glycine betaine; Glycerol 2-phosphate; (R)-Glycerate; Glycolate; Glycerol; GMP; Guanosine; Hydrogen peroxide; GTP; Guanine; Hydrogen sulfide; Hexanesulfonate; L-Histidine; L-Homoserine; 4-Hydroxyphenylacetate; Hydroquinone; Hypoxanthine; Hexanoate (n-C6:0); Taurine; Isocitrate; L-Idonate; L-Isoleucine; IMP; Indole; Myo-Inositol; Isethionic acid; KDO(2)-lipid IV(A); Lactose; L-alanine-D-glutamate; L-alanine-L-glutamate; KDO(2)-lipid (A); Hepta-acylated core oligosaccharide lipid A (E. coli); Hepta-acylated KDO(2)-lipid (A); Lipoate; L-Lactate; L-Lyxose; D-Malate; Maltohexaose; Maltopentaose; Maltotetraose; D-Mannose 6-phosphate; D-Mannose; 2(alpha-D-Mannosyl)-D-glycerate; Melibiose; L-Methionine; L-Methionine Sulfoxide; L-methionine-R-sulfoxide; S-Methyl-L-methionine; D-Mannitol; Molybdate; Methanesulfonate; Nitrous oxide; Nicotinate; NMN; Nitrite; UMP; N Ribosylnicotinamide C11H15N2O5; Nitrate; Nitric oxide; Uridine; Oxaloacetate; Octanoate (n-C8:0); Orotate; Phenylacetaldehyde; Phenylacetic acid; (R)-Pantothenate; Propanal; Propionate (n-C3:0); Phosphonate; L-Prolinylglycine; Putrescine; Pyruvate; Quinate; UDPglucose; Sulfate; L-Tryptophan; L-Tyrosine; L-Valine; Raffinose; Ribitol; Spermidine; Thiocyanate; UDPgalactose; Urea; D-Ribose; L-Rhamnose; Salmochelin-S4-Fe-III; Salmochelin-S4; D-Sorbitol; Shikimate; Sulfite; Sulfur; Sucrose; Sulfoacetate; D-tartrate; L-tartrate; Tetrathionate; Thiamin; Thymidine; Thymine; Trimethylamine; Trimethylamine N-oxide; Toluene; Trehalose; Thiosulfate; Tetradecenoate (n-C14:1); Tyramine; UDP-N-acetyl-D-glucosamine; UDP-N-acetyl-D-galactosamine; UDP-D-glucuronate; Uracil; Xanthine; Xanthosine 5'-phosphate; Xanthosine; D-Xylose.

Boundary reactions, cytosol, leaves the system: 2-Octaprenyl-6-hydroxyphenol; 4-Hydroxy-benzyl alcohol; 5'-deoxyribose; Bis-molybdopterin guanine dinucleotide; Heme O; 4-hydroxy-5-methyl-3(2H)-furanone; Lipoate (protein bound); Siroheme.